Ub-specific processing proteases

Organism: Danio rerio
Source: Reactome R-DRE-5689880

Inferred computationally, by protein orthology, from the curated human pathway; names of forms and residue numbers follow that pathway's proteins.

References, PMID: 16325574, 19243136, 19734957

Part of: Deubiquitination

Steps (the source gives no order):

Step 1: USP30 deubiquitinates Ub-MOM proteins
USP30:PolyUb-MOM proteins [mitochondrial outer membrane] + H2O [cytosol] => PolyUb [mitochondrial outer membrane] + USP30:MOM proteins [mitochondrial outer membrane]
Catalysed by: USP30:PolyUb-MOM proteins [mitochondrial outer membrane], cysteine-type deubiquitinase activity (active unit: USP30) (EC 3.4.19.12)
Where:
  USP30:PolyUb-MOM proteins = complex of USP30, PolyUb-MOM proteins
  PolyUb-MOM proteins = any of PolyUb-RHOT1 (rhot1a), tomm20b {ubiquitinylated lysine}, PolyUb-FKBP8, PolyUb-IDE, PolyUb-MAT2B (mat2b), PolyUb-MUL1, PolyUb-PTRH2, tomm70a (tomm70), PolyUb-VDAC1, PolyUb-VDAC2, PolyUb-VDAC3 (zgc:56235)
  PolyUb-RHOT1 (rhot1a): with ubiquitinylated lysine
  PolyUb-FKBP8: with ubiquitinylated lysine
  PolyUb-IDE: with ubiquitinylated lysine
  PolyUb-MAT2B (mat2b): with ubiquitinylated lysine
  PolyUb-MUL1: with ubiquitinylated lysine
  PolyUb-PTRH2: with ubiquitinylated lysine
  tomm70a (tomm70): with ubiquitinylated lysine
  PolyUb-VDAC1: with ubiquitinylated lysine
  PolyUb-VDAC2: with ubiquitinylated lysine
  PolyUb-VDAC3 (zgc:56235): with ubiquitinylated lysine
  PolyUb = any of K11polyUb, K27polyUb, K29polyUb, K33polyUb, K48polyUb, K63polyUb, K6polyUb
  USP30:MOM proteins = complex of USP30, MOM proteins
  MOM proteins = any of RHOT1 (rhot1a), tomm20b, FKBP8, PTRH2, MUL1, MAT2B, TOMM70, IDE, VDAC1, VDAC2, VDAC3 (zgc:56235)
References, PMID: 18287522, 24896179

Step 2: ADRM1:26S proteaseome binds USP14
USP14 + ADRM1:26S proteasome => ADRM1:26S proteasome:USP14
Location: cytosol
Where:
  ADRM1:26S proteasome = complex of ADRM1, 26S proteasome
  26S proteasome = complex of 20S core particle, 19S regulatory particle
  20S core particle = complex of 2 20S CP inner ring, 2 20S CP outer ring
  20S CP inner ring = complex of PSMB2, PSMB1, PSMB3, psmb13a(44-277), PSMB5, PSMB6, PSMB4
  20S CP outer ring = complex of PSMA1, PSMA3, Homologues of PSMA2, psma6a, PSMA5, PSMA4, Ghost homologue of PSMA7
  Homologues of PSMA2 = any of psma2b, psma2a
  19S regulatory particle = complex of 19S RP lid, 19S RP base
  19S RP lid = complex of 19S RP lid particle 2, PSMD8
  19S RP lid particle 2 = complex of 19S RP lid particle 3, 19S RP Lid Module 1
  19S RP lid particle 3 = complex of PSMD3, PSMD6, Ghost homologue of SEM1
  19S RP Lid Module 1 = complex of PSMD7:PSMD12:PSMD13:PSMD14, psmd11b
  PSMD7:PSMD12:PSMD13:PSMD14 = complex of PSMD12, PSMD14, PSMD13, PSMD7
  19S RP base = complex of PSMC3:PSMC6, ADRM1, PSMC4:PSMC5, PSMD1, PSMC2:PSMC1:PSMD2
  PSMC3:PSMC6 = complex of PSMC3, PSMC6
  PSMC4:PSMC5 = complex of PSMC5, PSMC4
  PSMC2:PSMC1:PSMD2 = complex of Ghost homologue of PSMD2, PSMC2:PSMC1
  PSMC2:PSMC1 = complex of psmc1a, PSMC2
  ADRM1:26S proteasome:USP14 = complex of USP14, ADRM1:26S proteasome
References, PMID: 11566882, 18497827, 19489724, 18497817
Follows, from another pathway: ADRM1 binds 26S proteasome (in UCH proteinases)

Step 3: USP12, USP26 deubiquitinate AR
H2O + USP12:WDR48:WDR20,USP26:PolyUb-AR => USP12:WDR48:WDR20,USP26:AR + PolyUb
Location: nucleoplasm
Catalysed by: USP12:WDR48:WDR20,USP26:PolyUb-AR, cysteine-type deubiquitinase activity (active unit: USP12:WDR48:WDR20,USP26) (EC 3.4.19.12)
Where:
  USP12:WDR48:WDR20,USP26:PolyUb-AR = complex of USP12:WDR48:WDR20,USP26, PolyUb-AR
  USP12:WDR48:WDR20,USP26 = any of usp37, USP12:WDR48:WDR20
  USP12:WDR48:WDR20 = complex of WDR48 (wdr48b), USP12 (usp12a), wdr20a
  PolyUb-AR: with ubiquitinylated lysine
  USP12:WDR48:WDR20,USP26:AR = complex of USP12:WDR48:WDR20,USP26, AR
References, PMID: 15562280, 20501646, 24056413

Step 4: USP8 deubiquitinates RNF128
USP8:K48polyUb-RNF128:OTUB1 + H2O => USP8:RNF128:OTUB1 + K48polyUb
Location: cytosol
Catalysed by: USP8:K48polyUb-RNF128:OTUB1, cysteine-type deubiquitinase activity (EC 3.4.19.12)
Where:
  USP8:K48polyUb-RNF128:OTUB1 = complex of K48polyUb-RNF128:OTUB1, USP8
  K48polyUb-RNF128:OTUB1 = complex of rnf128a {ubiquitinylated lysine}, otub1a(2-271)
  USP8:RNF128:OTUB1 = complex of USP8, RNF128:OTUB
  RNF128:OTUB = complex of rnf128a, otub1a(2-271)
References, PMID: 21078124, 14661020

Step 5: USP47 deubiquitinates POLB
H2O + USP47:PolyUb-POLB => USP47:POLB + PolyUb
Location: nucleoplasm
Catalysed by: USP47:PolyUb-POLB, cysteine-type deubiquitinase activity (active unit: USP47) (EC 3.4.19.12)
Where:
  USP47:PolyUb-POLB = complex of USP47, PolyUb-POLB (polb)
  PolyUb-POLB (polb): with ubiquitinylated lysine
  USP47:POLB = complex of POLB, USP47
References, PMID: 21362556

Step 6: USP3,SAGA deubiquitinate Histone H2A,H2B
USP3,SAGA:Ub-histone H2A, Ub-histone H2B + H2O => Ubiquitin + USP3,SAGA:Histone H2A,Histone H2B
Location: nucleoplasm
Catalysed by: USP3,SAGA:Ub-histone H2A, Ub-histone H2B, cysteine-type deubiquitinase activity (active unit: USP3, SAGA complex) (EC 3.4.19.12)
Where:
  USP3,SAGA:Ub-histone H2A, Ub-histone H2B = complex of Ub-histone H2A, Ub-histone H2B, USP3, SAGA complex
  Ub-histone H2A, Ub-histone H2B = any of Ub-histone H2A, Ub-histone H2B
  Ub-histone H2A = any of Homologues of Ub-HIST3H2A, Ub-histone HIST2H2A, HIST1H2AA-D,G-H,J
  Homologues of Ub-HIST3H2A = any of si:ch1073-153i20.5 {ubiquitinylated lysine at 120}, hist1h2a6 {ubiquitinylated lysine at 120}, si:ch211-113a14.25(2-130) {ubiquitinylated lysine at 120}, hist1h2a10 {ubiquitinylated lysine at 120}, hist1h2a1 homologue E7FE07 {ubiquitinylated lysine at 120}, hist1h2a11 (si:ch1073-159d7.11)(2-130) {ubiquitinylated lysine at 120}, hist1h2a2 (hist1h2a4) {ubiquitinylated lysine at 120}, hist1h2a3 {ubiquitinylated lysine at 120}, h2ax(2-130) {ubiquitinylated lysine at 120}
  Ub-histone HIST2H2A = any of zgc:56685 (h2af1al)(2-130) {ubiquitinylated lysine at 120}, h2ax1(2-130) {ubiquitinylated lysine at 120}
  HIST1H2AA-D,G-H,J = any of zgc:56685 (h2af1al)(2-131) {ubiquitinylated lysine at 120}, Homologues of Ub-HIST3H2A, Homologues of Ub-HIST1H2AG, Homologues of Ub-HIST1H2AH
  Homologues of Ub-HIST1H2AG = any of si:ch211-113a14.25(2-130) {ubiquitinylated lysine at 120}, hist1h2a11 (si:ch1073-159d7.11)(2-130) {ubiquitinylated lysine at 120}, h2ax(2-130) {ubiquitinylated lysine at 120}
  Homologues of Ub-HIST1H2AH = any of si:ch211-113a14.25(2-128) {ubiquitinylated lysine at 120}, hist1h2a11 (si:ch1073-159d7.11)(2-128) {ubiquitinylated lysine at 120}, h2ax(2-128) {ubiquitinylated lysine at 120}
  Ub-histone H2B = any of HIST1H2BA-D,H,J-O, hist2h2l {ubiquitinylated lysine at 120}
  HIST1H2BA-D,H,J-O = any of Homologues of Ub-HIST1H2BA, hist2h2l {ubiquitinylated lysine at 120}
  Homologues of Ub-HIST1H2BA = any of si:dkey-23a13.22 {ubiquitinylated lysine at 120}, Ub-HIST1H2BA (zgc:173585), Ub-HIST1H2BA (zgc:173587), LOC570661 (zgc:194989) {ubiquitinylated lysine at 120}, Ub-HIST1H2BA homologue R4GE15, si:dkey-261m9.19 {ubiquitinylated lysine at 120}, si:dkey-261m9.6 {ubiquitinylated lysine at 120}
  Ub-HIST1H2BA (zgc:173585): with ubiquitinylated lysine at 120
  Ub-HIST1H2BA (zgc:173587): with ubiquitinylated lysine at 120
  Ub-HIST1H2BA homologue R4GE15: with ubiquitinylated lysine at 120
  USP3, SAGA complex = any of USP3, SAGA
  SAGA = complex of USP22, TADA3 (tada3l), TADA2B, TAF10, TRRAP, KAT2A, taf9, ATXN7
  Ubiquitin = any of RPS27A(1-76), ubc(1-76), UBB(1-76) (uba52), UBB(77-152) (uba52), UBB(153-228) (uba52), ubb(1-76)
  USP3,SAGA:Histone H2A,Histone H2B = complex of Histone H2A,Histone H2B, USP3, SAGA complex
  Histone H2A,Histone H2B = any of Histone H2A, Histone H2B
  Histone H2A = any of Histone HIST1H2A, Histone HIST2H2A, Homologues of HIST1H2AB
  Histone HIST1H2A = any of zgc:56685 (h2af1al)(2-131), Homologues of HIST1H2AB, Homologues of HIST1H2AG, Homologues of HIST1H2AJ
  Homologues of HIST1H2AB = any of si:ch1073-153i20.5, hist1h2a6, si:ch211-113a14.25(2-130), hist1h2a10, hist1h2a1 homologue E7FE07, hist1h2a11 (si:ch1073-159d7.11)(2-130), hist1h2a2 (hist1h2a4), hist1h2a3, h2ax(2-130)
  Homologues of HIST1H2AG = any of si:ch211-113a14.25(2-130), hist1h2a11 (si:ch1073-159d7.11)(2-130), h2ax(2-130)
  Homologues of HIST1H2AJ = any of si:ch211-113a14.25(2-128), hist1h2a11 (si:ch1073-159d7.11)(2-128), h2ax(2-128)
  Histone HIST2H2A = any of zgc:56685 (h2af1al)(2-130), h2ax1(2-130)
  Histone H2B = any of Histone HIST1H2B, hist2h2l
  Histone HIST1H2B = any of Homologues of HIST1H2BA, hist2h2l
  Homologues of HIST1H2BA = any of si:dkey-23a13.22, HIST1H2BA (zgc:173585), HIST1H2BA (zgc:173587), LOC570661 (zgc:194989), HIST1H2BA homologue R4GE15, si:dkey-261m9.19, si:dkey-261m9.6
References, PMID: 17980597, 18206972, 18469533

Step 7: USP24 deubiquitinates DDB2
USP24:PolyUb-DDB2 + H2O => USP24:DDB2 + PolyUb
Location: nucleoplasm
Catalysed by: USP24:PolyUb-DDB2, cysteine-type deubiquitinase activity (active unit: USP24) (EC 3.4.19.12)
Where:
  USP24:PolyUb-DDB2 = complex of PolyUb-DDB2, USP24
  PolyUb-DDB2: with ubiquitinylated lysine
  USP24:DDB2 = complex of DDB2, USP24
References, PMID: 23159851

Step 8: USP5 cleaves polyubiquitin
USP5:PolyUb + H2O => USP5:Ub + ubiquitin
Location: cytosol
Catalysed by: USP5:PolyUb, cysteine-type deubiquitinase activity (active unit: USP5) (EC 3.4.19.12)
Where:
  USP5:PolyUb = complex of USP5, PolyUb
  USP5:Ub = complex of ubiquitin, USP5
  ubiquitin = any of RPS27A(1-76), ubc(1-76), UBB(1-76) (uba52), UBB(77-152) (uba52), UBB(153-228) (uba52), ubb(1-76)
References, PMID: 19098288, 7578059

Step 9: USP17 deubiquitinates SUDS3
USP17:K63polyUb-SUDS3 + H2O => USP17:SUDS3 + K63polyUb
Location: nucleoplasm
Catalysed by: USP17:K63polyUb-SUDS3, cysteine-type deubiquitinase activity (EC 3.4.19.12)
Where:
  USP17:K63polyUb-SUDS3 = complex of usp42, K63polyUb-SUDS3
  K63polyUb-SUDS3: with ubiquitinylated lysine
  USP17:SUDS3 = complex of usp42, SUDS3
References, PMID: 21239494

Step 10: USP4 deubiquitinate TRAF2,TRAF6
USP4:PolyUb-TRAF2, PolyUb-TRAF6 + H2O => PolyUb + TRAF2, TRAF6
Location: cytosol
Catalysed by: USP4, cysteine-type deubiquitinase activity (EC 3.4.19.12)
Where:
  USP4:PolyUb-TRAF2, PolyUb-TRAF6 = complex of USP4, PolyUb-TRAF2,PolyUb-TRAF6
  PolyUb-TRAF2,PolyUb-TRAF6 = any of Homologues of PolyUb-TRAF2, PolyUb-TRAF6 (traf6)
  Homologues of PolyUb-TRAF2 = any of PolyUb-TRAF2 (traf2b), PolyUb-TRAF2
  PolyUb-TRAF2 (traf2b): with ubiquitinylated lysine
  PolyUb-TRAF2: with ubiquitinylated lysine
  PolyUb-TRAF6 (traf6): with ubiquitinylated lysine
  TRAF2, TRAF6 = any of Homologues of TRAF2, TRAF6
  Homologues of TRAF2 = any of traf2b, TRAF2
References, PMID: 22029577

Step 11: USP10 deubiquitinates SNX3, CFTR
USP10:PolyUb-SNX3,PolyUb-CTFR [endosome membrane] + H2O [cytosol] => PolyUb [cytosol] + USP10:SNX3,CTFR [endosome membrane]
Catalysed by: USP10:PolyUb-SNX3,PolyUb-CTFR [endosome membrane], cysteine-type deubiquitinase activity (active unit: USP10) (EC 3.4.19.12)
Where:
  USP10:PolyUb-SNX3,PolyUb-CTFR = complex of USP10, PolyUb-SNX3,PolyUb-CTFR
  PolyUb-SNX3,PolyUb-CTFR = any of PolyUb-SNX3, PolyUb-CFTR (cftr)
  PolyUb-SNX3: with ubiquitinylated lysine
  PolyUb-CFTR (cftr): with ubiquitinylated lysine
  USP10:SNX3,CTFR = complex of USP10, SNX3,CTFR
  SNX3,CTFR = any of SNX3, CFTR
References, PMID: 18632802, 19398555

Step 12: USP13 deubiquitinates BECN1,USP10
USP13:K63polyUb-BECN1,K63polyUb-USP10 + H2O => K63polyUb + USP13:BECN1,USP10
Location: cytosol
Catalysed by: USP13:K63polyUb-BECN1,K63polyUb-USP10, cysteine-type deubiquitinase activity (active unit: USP13) (EC 3.4.19.12)
Where:
  USP13:K63polyUb-BECN1,K63polyUb-USP10 = complex of K63polyUb-BECN1,K63polyUb-USP10, USP13
  K63polyUb-BECN1,K63polyUb-USP10 = any of K63polyUb-BECN1, K63polyUb-USP10
  K63polyUb-BECN1: with ubiquitinylated lysine
  K63polyUb-USP10: with ubiquitinylated lysine
  USP13:BECN1,USP10 = complex of USP13, BECN1,USP10
  BECN1,USP10 = any of BECN1, USP10
References, PMID: 21962518, 22216260

Step 13: USP49 deubiquitinates H2B
USP49:Ub-histone H2B + H2O => Ubiquitin + USP49:Histone H2B
Location: nucleoplasm
Catalysed by: USP49:Ub-histone H2B, cysteine-type deubiquitinase activity (active unit: USP49 (usp44)) (EC 3.4.19.12)
Where:
  USP49:Ub-histone H2B = complex of Ub-histone H2B, USP49 (usp44)
  USP49:Histone H2B = complex of USP49 (usp44), Histone H2B
References, PMID: 23824326

Step 14: USP10,USP24,USP42 deubiquitinate TP53
H2O + USP10,USP24,USP42:PolyUb-TP53 => USP10,USP24,USP42:TP53 + PolyUb
Location: nucleoplasm
Catalysed by: USP10,USP24,USP42:PolyUb-TP53, cysteine-type deubiquitinase activity (active unit: USP10,USP24,USP42) (EC 3.4.19.12)
Where:
  USP10,USP24,USP42:PolyUb-TP53 = complex of PolyUb-TP53 (tp53), USP10,USP24,USP42
  PolyUb-TP53 (tp53): with ubiquitinylated lysine
  USP10,USP24,USP42 = any of USP10, USP24, USP42
  USP10,USP24,USP42:TP53 = complex of USP10,USP24,USP42, TP53
References, PMID: 22085928, 20096447, 25578727

Step 15: USP44 deubiquitinates CDC20
H2O + USP44:PolyUb-CDC20 => USP44:CDC20 + PolyUb
Location: nucleoplasm
Catalysed by: USP44:PolyUb-CDC20, cysteine-type deubiquitinase activity (active unit: Homologues of USP44) (EC 3.4.19.12)
Where:
  USP44:PolyUb-CDC20 = complex of Homologues of USP44, PolyUb-CDC20
  Homologues of USP44 = any of usp49, USP44
  PolyUb-CDC20: with ubiquitinylated lysine
  USP44:CDC20 = complex of CDC20, Homologues of USP44
References, PMID: 17443180

Step 16: USP13 binds SIAH2
SIAH2 (siah2l) + USP13 => SIAH2:USP13
Location: cytosol
Where:
  SIAH2:USP13 = complex of SIAH2 (siah2l), USP13
References, PMID: 21659512

Step 17: USP20, USP33 deubiquitinate ADRB2
USP20,USP33:PolyUb-ADRB2 [endosome membrane] + H2O [cytosol] => PolyUb [cytosol] + USP20,USP33:ADRB2 [endosome membrane]
Catalysed by: USP20,USP33:PolyUb-ADRB2 [endosome membrane], cysteine-type deubiquitinase activity (active unit: USP20,USP33) (EC 3.4.19.12)
Where:
  USP20,USP33:PolyUb-ADRB2 = complex of PolyUb-ADRB2 (adrb2a), USP20,USP33
  PolyUb-ADRB2 (adrb2a): with ubiquitinylated lysine
  USP20,USP33 = any of USP20, USP33
  USP20,USP33:ADRB2 = complex of USP20,USP33, adrb2a
References, PMID: 19424180

Step 18: USP11 deubiquitinates NFKBIA
USP11:PolyUb-NFKBIA + H2O => USP11:NFKBIA + PolyUb
Location: cytosol
Catalysed by: USP11:PolyUb-NFKBIA, cysteine-type deubiquitinase activity (active unit: USP11) (EC 3.4.19.12)
Where:
  USP11:PolyUb-NFKBIA = complex of USP11, nfkbiab {ubiquitinylated lysine}
  USP11:NFKBIA = complex of USP11, nfkbiab
References, PMID: 19874889

Step 19: USP15 deubiquitinates SMAD1,SMAD2,SMAD3, SMAD7:SMURF,KEAP1
USP15:Ub-SMAD1,Ub-SMAD2,Ub-SMAD3,,Ub-KEAP1,SMAD7:SMURF2:Ub-TGFBR1 + H2O => USP15:SMAD1,SMAD2,SMAD3,KEAP1,SMAD7:SMURF2:TGFBR1 + 3 ubiquitin
Location: cytosol
Catalysed by: USP15:Ub-SMAD1,Ub-SMAD2,Ub-SMAD3,,Ub-KEAP1,SMAD7:SMURF2:Ub-TGFBR1, cysteine-type deubiquitinase activity (EC 3.4.19.12)
Where:
  USP15:Ub-SMAD1,Ub-SMAD2,Ub-SMAD3,,Ub-KEAP1,SMAD7:SMURF2:Ub-TGFBR1 = complex of Ub-SMAD1,Ub-SMAD2,Ub-SMAD3,,Ub-KEAP1,SMAD7:SMURF2:Ub-TGFBR1, Ghost homologue of USP15
  Ub-SMAD1,Ub-SMAD2,Ub-SMAD3,,Ub-KEAP1,SMAD7:SMURF2:Ub-TGFBR1 = any of Ub-SMAD1 (smad1), Ub-SMAD2 (smad2), Ub-SMAD3 (smad3a), Ub-KEAP1 (keap1b), SMAD7:SMURF2:Ub-TGFBR1
  Ub-SMAD1 (smad1): with ubiquitinylated lysine
  Ub-SMAD2 (smad2): with ubiquitinylated lysine
  Ub-SMAD3 (smad3a): with ubiquitinylated lysine
  Ub-KEAP1 (keap1b): with ubiquitinylated lysine
  SMAD7:SMURF2:Ub-TGFBR1 = complex of SMAD7, SMURF2, Ub-TGFBR1 (tgfbr1b)
  Ub-TGFBR1 (tgfbr1b): with ubiquitinylated lysine
  USP15:SMAD1,SMAD2,SMAD3,KEAP1,SMAD7:SMURF2:TGFBR1 = complex of Ghost homologue of USP15, SMAD1,SMAD2,SMAD3,KEAP1,SMAD7:SMURF2:TGFBR1
  SMAD1,SMAD2,SMAD3,KEAP1,SMAD7:SMURF2:TGFBR1 = any of SMAD1, SMAD2, smad3a, keap1b, SMAD7:SMURF2:TGFBR1
  SMAD7:SMURF2:TGFBR1 = complex of SMAD7:SMURF2, TGFBR1 (tgfbr1b)
  SMAD7:SMURF2 = complex of SMAD7, SMURF2
References, PMID: 23727018, 22344298, 21947082, 10444327

Step 20: USP33 deubiquitinates CCP110,ARRB
USP33:PolyUb-CCP110,PolyUb-ARRB1,PolyUb-ARRB2 + H2O => PolyUb + USP33:CCP110,ARRB1,ARRB2
Location: cytosol
Catalysed by: USP33:PolyUb-CCP110,PolyUb-ARRB1,PolyUb-ARRB2, cysteine-type deubiquitinase activity (active unit: USP33) (EC 3.4.19.12)
Where:
  USP33:PolyUb-CCP110,PolyUb-ARRB1,PolyUb-ARRB2 = complex of USP33, PolyUb-CCP110, PolyUb-ARRB2,(PolyUb-ARRB1)
  PolyUb-CCP110, PolyUb-ARRB2,(PolyUb-ARRB1) = any of PolyUb-ARRB2 (arrb2a), PolyUb-CCP110, PolyUb-ARRB1
  PolyUb-ARRB2 (arrb2a): with ubiquitinylated lysine
  PolyUb-CCP110: with ubiquitinylated lysine
  PolyUb-ARRB1: with ubiquitinylated lysine
  USP33:CCP110,ARRB1,ARRB2 = complex of USP33, CCP110,ARRB2,(ARRB1)
  CCP110,ARRB2,(ARRB1) = any of arrb2a, cp110, ARRB1
References, PMID: 23486064, 19363159

Step 21: USP48 cleaves polyubiquitin
H2O + USP48:K63polyUb-TRAF2 => USP48:TRAF2 + K63polyUb
Location: nucleoplasm
Catalysed by: USP48:K63polyUb-TRAF2, cysteine-type deubiquitinase activity (EC 3.4.19.12)
Where:
  USP48:K63polyUb-TRAF2 = complex of Homologues of K63polyUb-TRAF2, USP48
  Homologues of K63polyUb-TRAF2 = any of K63polyUb-TRAF2 (traf2b), K63polyUb-TRAF2
  K63polyUb-TRAF2 (traf2b): with ubiquitinylated lysine
  K63polyUb-TRAF2: with ubiquitinylated lysine
  USP48:TRAF2 = complex of USP48, Homologues of TRAF2
References, PMID: 16214042

Step 22: CYLD deubiquitinates K63polyUb-TRAF2,K63polyUb-TRAF6,K63polyUb-RIPK1,K63polyUb-IKBKG
CYLD:K63polyUb-TRAF2,K63polyUb-TRAF6,K63polyUb-RIPK1,K63polyUb-IKBKG + H2O => K63polyUb + TRAF2,TRAF6,IKBKG,RIPK1
Location: cytosol
Catalysed by: CYLD:K63polyUb-TRAF2,K63polyUb-TRAF6,K63polyUb-RIPK1,K63polyUb-IKBKG, cysteine-type deubiquitinase activity (active unit: CYLD) (EC 3.4.19.12)
Where:
  CYLD:K63polyUb-TRAF2,K63polyUb-TRAF6,K63polyUb-RIPK1,K63polyUb-IKBKG = complex of CYLD, K63polyUb-TRAF2,K63polyUb-TRAF6,K63polyUb-RIPK1,K63polyUb-IKBKG
  K63polyUb-TRAF2,K63polyUb-TRAF6,K63polyUb-RIPK1,K63polyUb-IKBKG = any of K63polyUb-IKBKG, K63polyUb-RIPK1 (ripk1l), K63polyUb-TRAF6 (traf6), Homologues of K63polyUb-TRAF2
  K63polyUb-IKBKG: with ubiquitinylated lysine at 321, ubiquitinylated lysine at 325, ubiquitinylated lysine at 326, ubiquitinylated lysine
  K63polyUb-RIPK1 (ripk1l): with ubiquitinylated lysine at 377
  K63polyUb-TRAF6 (traf6): with ubiquitinylated lysine at 124
  TRAF2,TRAF6,IKBKG,RIPK1 = any of ripk1l(1-671), Homologues of TRAF2, TRAF6, IKBKG
References, PMID: 17981138, 18636086, 12917691, 12917689, 12917690

Step 23: USP17 deubiquitinates RCE1, CDC25A, DDX58, IFIH1
USP17:PolyUb-RCE1, PolyUb-CDC25A, PolyUb-DDX58, PolyUb-IFIH1 + H2O => USP17L1,USP17L2:RCE1, CDC25A, DDX58, IFIH1 + PolyUb
Location: cytosol
Catalysed by: USP17:PolyUb-RCE1, PolyUb-CDC25A, PolyUb-DDX58, PolyUb-IFIH1, cysteine-type deubiquitinase activity (active unit: usp42) (EC 3.4.19.12)
Where:
  USP17:PolyUb-RCE1, PolyUb-CDC25A, PolyUb-DDX58, PolyUb-IFIH1 = complex of usp42, PolyUb-RCE1, PolyUb-CDC25A, PolyUb-DDX58, PolyUb-IFIH1
  PolyUb-RCE1, PolyUb-CDC25A, PolyUb-DDX58, PolyUb-IFIH1 = any of PolyUb-RCE1 (rce1a), PolyUb-CDC25A (cdc25b), PolyUb-IFIH1
  PolyUb-RCE1 (rce1a): with ubiquitinylated lysine
  PolyUb-CDC25A (cdc25b): with ubiquitinylated lysine
  PolyUb-IFIH1: with ubiquitinylated lysine
  USP17L1,USP17L2:RCE1, CDC25A, DDX58, IFIH1 = complex of usp42, RCE1, CDC25A, DDX58, IFIH1
  RCE1, CDC25A, DDX58, IFIH1 = any of rce1a, cdc25b(1-524), IFIH1
References, PMID: 19188362, 20228808, 20368735, 14699124

Step 24: USP37:RUVLB1:PSMC5 deubiquitinates CCNA1,CCNA2
H2O + USP37:RUVLB1:PSMC5:PolyUb-CCNA1,PolyUb-CCNA2 => USP37:RUVLB1:PSMC5:CCNA1,CCNA2 + PolyUb
Location: nucleoplasm
Catalysed by: USP37:RUVLB1:PSMC5:PolyUb-CCNA1,PolyUb-CCNA2, cysteine-type deubiquitinase activity (active unit: USP37) (EC 3.4.19.12)
Where:
  USP37:RUVLB1:PSMC5:PolyUb-CCNA1,PolyUb-CCNA2 = complex of PolyUb-CCNA, USP37:RUVLB1:PSMC5
  PolyUb-CCNA = any of PolyUb-CCNA1, PolyUb-CCNA2
  PolyUb-CCNA1: with ubiquitinylated lysine
  PolyUb-CCNA2: with ubiquitinylated lysine
  USP37:RUVLB1:PSMC5 = complex of USP37, PSMC5, RUVBL1
  USP37:RUVLB1:PSMC5:CCNA1,CCNA2 = complex of CCNA1,CCNA2, USP37:RUVLB1:PSMC5
  CCNA1,CCNA2 = any of CCNA1, CCNA2
References, PMID: 21596315

Step 25: USP16,USP21 deubiquitinate Histone H2A
USP16,USP21:Ub-histone H2A + H2O => Ubiquitin + USP16,USP22:Histone H2A
Location: nucleoplasm
Catalysed by: USP16,USP21:Ub-histone H2A, cysteine-type deubiquitinase activity (active unit: USP16) (EC 3.4.19.12)
Where:
  USP16,USP21:Ub-histone H2A = complex of Ub-histone H2A, USP16
  USP16,USP22:Histone H2A = complex of Histone H2A, USP16
References, PMID: 17914355, 25305019, 18172164

Genes (130): A0A0N4SUD2, A0A0R4I9S3, A0A8M9P169, A0A8M9PY87, A0A8M9Q292, A8E7N8, E7FE07, E7FEV5, R4GE15, adrb2a, adrm1, ar, arrb1, arrb2a, atxn7, becn1, ccna1, ccna2, cdc20, cdc25b, cftr, ddb2, fkbp8, h2af1al, h2ax, h2ax1, hist1h2a10, hist1h2a3, hist1h2a4, hist1h2a6, hist2h2l, ide, ifih1, ikbkg, kat2a, keap1b, mat2b, mul1, nfkbiab, otub1a, polb, psma1, psma2a, psma2b, psma3, psma4, psma5, psma6a, psmb1, psmb13a, psmb2, psmb3, psmb5, psmb6, psmc1a, psmc2, psmc3, psmc4, psmc5, psmc6, psmd1, psmd11b, psmd12, psmd13, psmd14, psmd3, psmd6, psmd7, psmd8, ptrh2, rce1a, rhot1a, ripk1l, rnf128a, rps27a, ruvbl1, si:ch1073-153i20.5, si:ch1073-159d7.11, si:ch211-113a14.25, si:dkey-23a13.22, si:dkey-261m9.19, si:dkey-261m9.6, siah2l, smad1, smad2, smad3a, smad7, smurf2, snx3, suds3, tada2b, tada3l, taf10, taf9, tgfbr1b, tomm20b, tomm70, tp53, traf2b, traf6, trrap, uba52, ubc, usp10, usp11, usp12a, usp13, usp14, usp16, usp20, usp22, usp24, usp3, usp30, usp33, usp37, usp4, usp42, usp44, usp48, usp49, usp5, vdac1, vdac2, wdr20a, wdr48b, zgc:173585, zgc:173587, zgc:194989, zgc:56235